# Aminobenzoate degradation - Sulfurimonas aquatica
KEGG pathway saqt00627
Organism: Sulfurimonas aquatica (Prokaryotes > Bacteria > Campylobacterota > Sulfurimonas)
Projected from a reference pathway through KEGG orthologs, so not all of it need apply to this organism.
Class: Metabolism > Xenobiotics biodegradation and metabolism

## Reactions
- Phenol => 4-Hydroxybenzoate. 4-Hydroxybenzoate <=> Phenol + CO2 (R01238, EC 4.1.1.61). Catalysed by flavin prenyltransferase: GJV85_06765.
- Benzonitrile => Benzoate. Benzonitrile + 2 H2O <=> Benzoate + Ammonia (R05591, EC 3.5.5.1). Catalysed by nitrilase: GJV85_04990.

## Compounds on the reference map, across all species
Catechol; Anthranilate; Phenol; 4-Hydroxybenzoate; Benzoate; 2,3-Dihydroxybenzoate; 3,4-Dihydroxybenzoate; Benzaldehyde; Aniline; p-Benzoquinone; Benzoyl-CoA; Hydroquinone; 4-Aminobenzoate; 3-Hydroxyanthranilate; 4-Hydroxybenzaldehyde; 4-Hydroxy-3-methoxy-benzaldehyde; 4-Nitrophenol; Crotonoyl-CoA; 1,2,3-Trihydroxybenzene; (S)-3-Hydroxybutanoyl-CoA; Gallate; o-Methoxyphenol; (R)-Mandelate; (S)-Mandelate; 2-Aminophenol; alpha-Oxo-benzeneacetic acid; Phloroglucinol; 2-Maleylacetate; 4-Nitrocatechol; Anthraniloyl-CoA; 4-Hydroxyaniline; Hydroxylaminobenzene; Phenolic phosphate; Benzene-1,2,4-triol; 4-Hydroxybenzoyl-CoA; (S)-4-Hydroxymandelate; 4-Nitrophenyl phosphate; 4-Hydroxyphenylglyoxylate; 2-Pyrone-4,6-dicarboxylate; 2-Aminomuconate semialdehyde; (1E)-4-Oxobut-1-ene-1,2,4-tricarboxylate; 4-Carboxy-2-hydroxymuconate semialdehyde; 2-Amino-5-oxocyclohex-1-enecarbonyl-CoA; 3-O-Methylgallate; Benzoyl phosphate; Vanillyl alcohol; 4-Aminobenzenesulfonate; Terephthalate; Parathion; Aminoparathion; Paraoxon; Diethylthiophosphoric acid; Diethylphosphoric acid; Vanillate; 4-Carboxy-4'-sulfoazobenzene; 4-Sulfocatechol; 3-Sulfomuconate; 4-Sulfolactone; Dihydrophloroglucinol; Nitrobenzene; Nitrosobenzene; 2-Hydroxy-1,4-benzoquinone; (R)-Mandelamide; 1,4-Cyclohexanedione; Benzonitrile; Benzamide; Syringic acid; 3-Nitrophenol; 3-Hydroxyaminophenol; Aminohydroquinone; Phenylboronic acid; o-Nitrobenzoate; o-Hydroxylaminobenzoate; Cyclopropanecarboxylate; Cyclopropanecarboxyl-CoA; 3-Hydroxy-5-oxohexanoate; 3-Hydroxy-5-oxohexanoyl-CoA; Thiobenzamide; Thiobenzamide S-oxide; Thiobenzamide S,S-dioxide; 5-Carboxyvanillic acid; 4-Carboxy-2-hydroxy-6-methoxy-6-oxohexa-2,4-dienoate; 5,5'-Dehydrodivanillate; 2,2',3-Trihydroxy-3'-methoxy-5,5'-dicarboxybiphenyl; 4-[2-(5-Carboxy-2-hydroxy-3-methoxyphenyl)-2-oxoethylidene]-2-hydroxy-2-pentenedioate; 4-Aminocatechol
